Tetrahydrofolate interconversion in Candidatus Nitrosocosmicus arcticus

Class: One-carbon metabolism. Proteins placed by automatic annotation (unreviewed entries).

Member: methylenetetrahydrofolate dehydrogenase (NADP(+)) (EC 1.5.1.5); methenyltetrahydrofolate cyclohydrolase (EC 3.5.4.9). Genes: folD (NARC_40168, A0A557SX74)
  (6R)-5,10-methylene-5,6,7,8-tetrahydrofolate + NADP(+) = (6R)-5,10-methenyltetrahydrofolate + NADPH [RHEA:22812]
  (6R)-5,10-methenyltetrahydrofolate + H2O = (6R)-10-formyltetrahydrofolate + H(+) [RHEA:23700]
Other members. Genes: metF (NARC_110047, A0A557STA8)
